DTTP biosynthesis in Symmachiella dynata

Class: Pyrimidine metabolism. Proteins placed by automatic annotation (unreviewed entries).

Member: thymidylate synthase (FAD) (EC 2.1.1.148). Genes: thyX (Mal52_03480, A0A517ZHD3)
  dUMP + (6R)-5,10-methylene-5,6,7,8-tetrahydrofolate + NADPH + H(+) = dTMP + (6S)-5,6,7,8-tetrahydrofolate + NADP(+) [RHEA:29043]
